L-methionine biosynthesis via salvage pathway in Leisingera methylohalidivorans DSM 14336

Class: Amino-acid biosynthesis. Proteins placed by automatic annotation (unreviewed entries).

Sub-pathway: L-methionine from S-methyl-5-thio-alpha-D-ribose 1-phosphate
Step 1 of 6: S-methyl-5-thioribose-1-phosphate isomerase (EC 5.3.1.23). Genes: mtnA (METH_08515, V9VSP8)
  5-(methylsulfanyl)-alpha-D-ribose 1-phosphate = 5-(methylsulfanyl)-D-ribulose 1-phosphate [RHEA:19989]
